A KEGG organism pathway
Organism: Ostrea edulis (European flat oyster) (Eukaryotes > Animals > other Protostomes > Mollusks)
The steps and any description are KEGG's general ones. This genome's genes are matched to them by orthology.

## Reaction sequence 1
(1) Acetyl-[acyl-carrier protein] + Malonyl-[acyl-carrier protein] => Acetoacetyl-[acp]. Acetyl-[acyl-carrier protein] + Malonyl-[acyl-carrier protein] <=> Acetoacetyl-[acp] + CO2 + Acyl-carrier protein (R04355, EC 2.3.1.179, 2.3.1.85). Catalysed by fatty acid synthase, animal type: 125668843, 125671711, 130053943; 3-oxoacyl-[acyl-carrier-protein] synthase II: 125670141.
(2) Acetoacetyl-[acp] <=> (3R)-3-Hydroxybutanoyl-[acyl-carrier protein]. (3R)-3-Hydroxybutanoyl-[acyl-carrier protein] + NADP+ <=> Acetoacetyl-[acp] + NADPH + H+ (R04533, EC 2.3.1.85). Catalysed by fatty acid synthase, animal type: 125668843, 125671711, 130053943.
(3) (3R)-3-Hydroxybutanoyl-[acyl-carrier protein] <=> But-2-enoyl-[acyl-carrier protein]. (3R)-3-Hydroxybutanoyl-[acyl-carrier protein] <=> But-2-enoyl-[acyl-carrier protein] + H2O (R04428, EC 2.3.1.85, 4.2.1.-). Catalysed by fatty acid synthase, animal type: 125668843, 125671711, 130053943; 3-hydroxyacyl-thioester dehydratase, animal type: 125652182.
(4) But-2-enoyl-[acyl-carrier protein] <=> Butyryl-[acp]. Butyryl-[acp] + NADP+ <=> But-2-enoyl-[acyl-carrier protein] + NADPH + H+ (R04430, EC 2.3.1.85, 1.3.1.-). Catalysed by fatty acid synthase, animal type: 125668843, 125671711, 130053943; mitochondrial enoyl-[acyl-carrier protein] reductase / trans-2-enoyl-CoA reductase: 125674915.
(5) Butyryl-[acp] + Malonyl-[acyl-carrier protein] => 3-Oxohexanoyl-[acp]. Butyryl-[acp] + Malonyl-[acyl-carrier protein] <=> 3-Oxohexanoyl-[acp] + CO2 + Acyl-carrier protein (R04952, EC 2.3.1.179, 2.3.1.85). Catalysed by fatty acid synthase, animal type: 125668843, 125671711, 130053943; 3-oxoacyl-[acyl-carrier-protein] synthase II: 125670141.
(6) 3-Oxohexanoyl-[acp] <=> (3R)-3-Hydroxyhexanoyl-[acyl-carrier protein]. (3R)-3-Hydroxyhexanoyl-[acyl-carrier protein] + NADP+ <=> 3-Oxohexanoyl-[acp] + NADPH + H+ (R04953, EC 2.3.1.85). Catalysed by fatty acid synthase, animal type: 125668843, 125671711, 130053943.
(7) (3R)-3-Hydroxyhexanoyl-[acyl-carrier protein] <=> trans-Hex-2-enoyl-[acp]. (3R)-3-Hydroxyhexanoyl-[acyl-carrier protein] <=> trans-Hex-2-enoyl-[acp] + H2O (R04954, EC 2.3.1.85, 4.2.1.-). Catalysed by fatty acid synthase, animal type: 125668843, 125671711, 130053943; 3-hydroxyacyl-thioester dehydratase, animal type: 125652182.
(8) trans-Hex-2-enoyl-[acp] <=> Hexanoyl-[acp]. Hexanoyl-[acp] + NADP+ <=> trans-Hex-2-enoyl-[acp] + NADPH + H+ (R04956, EC 2.3.1.85, 1.3.1.-). Catalysed by fatty acid synthase, animal type: 125668843, 125671711, 130053943; mitochondrial enoyl-[acyl-carrier protein] reductase / trans-2-enoyl-CoA reductase: 125674915.
(9) Hexanoyl-[acp] + Malonyl-[acyl-carrier protein] => 3-Oxooctanoyl-[acp]. Hexanoyl-[acp] + Malonyl-[acyl-carrier protein] <=> 3-Oxooctanoyl-[acp] + CO2 + Acyl-carrier protein (R04957, EC 2.3.1.179, 2.3.1.85). Catalysed by fatty acid synthase, animal type: 125668843, 125671711, 130053943; 3-oxoacyl-[acyl-carrier-protein] synthase II: 125670141.
(10) 3-Oxooctanoyl-[acp] <=> (3R)-3-Hydroxyoctanoyl-[acyl-carrier protein]. (3R)-3-Hydroxyoctanoyl-[acyl-carrier protein] + NADP+ <=> 3-Oxooctanoyl-[acp] + NADPH + H+ (R04536, EC 2.3.1.85). Catalysed by fatty acid synthase, animal type: 125668843, 125671711, 130053943.
(11) (3R)-3-Hydroxyoctanoyl-[acyl-carrier protein] <=> trans-Oct-2-enoyl-[acp]. (3R)-3-Hydroxyoctanoyl-[acyl-carrier protein] <=> trans-Oct-2-enoyl-[acp] + H2O (R04537, EC 2.3.1.85, 4.2.1.-). Catalysed by fatty acid synthase, animal type: 125668843, 125671711, 130053943; 3-hydroxyacyl-thioester dehydratase, animal type: 125652182.
(12) trans-Oct-2-enoyl-[acp] <=> Octanoyl-[acp]. Octanoyl-[acp] + NADP+ <=> trans-Oct-2-enoyl-[acp] + NADPH + H+ (R04959, EC 2.3.1.85, 1.3.1.-). Catalysed by fatty acid synthase, animal type: 125668843, 125671711, 130053943; mitochondrial enoyl-[acyl-carrier protein] reductase / trans-2-enoyl-CoA reductase: 125674915.
(13) Octanoyl-[acp] + Malonyl-[acyl-carrier protein] => 3-Oxodecanoyl-[acp]. Octanoyl-[acp] + Malonyl-[acyl-carrier protein] <=> 3-Oxodecanoyl-[acp] + CO2 + Acyl-carrier protein (R04960, EC 2.3.1.179, 2.3.1.85). Catalysed by fatty acid synthase, animal type: 125668843, 125671711, 130053943; 3-oxoacyl-[acyl-carrier-protein] synthase II: 125670141.
(14) 3-Oxodecanoyl-[acp] <=> (3R)-3-Hydroxydecanoyl-[acyl-carrier protein]. (3R)-3-Hydroxydecanoyl-[acyl-carrier protein] + NADP+ <=> 3-Oxodecanoyl-[acp] + NADPH (R04534, EC 2.3.1.85). Catalysed by fatty acid synthase, animal type: 125668843, 125671711, 130053943.
(15) (3R)-3-Hydroxydecanoyl-[acyl-carrier protein] <=> trans-Dec-2-enoyl-[acp]. (3R)-3-Hydroxydecanoyl-[acyl-carrier protein] <=> trans-Dec-2-enoyl-[acp] + H2O (R04535, EC 2.3.1.85, 4.2.1.-). Catalysed by fatty acid synthase, animal type: 125668843, 125671711, 130053943; 3-hydroxyacyl-thioester dehydratase, animal type: 125652182.
(16) trans-Dec-2-enoyl-[acp] <=> Decanoyl-[acp]. Decanoyl-[acp] + NADP+ <=> trans-Dec-2-enoyl-[acp] + NADPH + H+ (R04962, EC 2.3.1.85, 1.3.1.-). Catalysed by fatty acid synthase, animal type: 125668843, 125671711, 130053943; mitochondrial enoyl-[acyl-carrier protein] reductase / trans-2-enoyl-CoA reductase: 125674915.
(17) Decanoyl-[acp] + Malonyl-[acyl-carrier protein] => 3-Oxododecanoyl-[acp]. Decanoyl-[acp] + Malonyl-[acyl-carrier protein] <=> 3-Oxododecanoyl-[acp] + CO2 + Acyl-carrier protein (R04963, EC 2.3.1.179, 2.3.1.85). Catalysed by fatty acid synthase, animal type: 125668843, 125671711, 130053943; 3-oxoacyl-[acyl-carrier-protein] synthase II: 125670141.
(18) 3-Oxododecanoyl-[acp] <=> (3R)-3-Hydroxydodecanoyl-[acyl-carrier protein]. (3R)-3-Hydroxydodecanoyl-[acyl-carrier protein] + NADP+ <=> 3-Oxododecanoyl-[acp] + NADPH + H+ (R04964, EC 2.3.1.85). Catalysed by fatty acid synthase, animal type: 125668843, 125671711, 130053943.
(19) (3R)-3-Hydroxydodecanoyl-[acyl-carrier protein] <=> trans-Dodec-2-enoyl-[acp]. (3R)-3-Hydroxydodecanoyl-[acyl-carrier protein] <=> trans-Dodec-2-enoyl-[acp] + H2O (R04965, EC 2.3.1.85, 4.2.1.-). Catalysed by fatty acid synthase, animal type: 125668843, 125671711, 130053943; 3-hydroxyacyl-thioester dehydratase, animal type: 125652182.
(20) trans-Dodec-2-enoyl-[acp] <=> Dodecanoyl-[acyl-carrier protein]. Dodecanoyl-[acyl-carrier protein] + NADP+ <=> trans-Dodec-2-enoyl-[acp] + NADPH + H+ (R04725, EC 2.3.1.85, 1.3.1.-). Catalysed by fatty acid synthase, animal type: 125668843, 125671711, 130053943; mitochondrial enoyl-[acyl-carrier protein] reductase / trans-2-enoyl-CoA reductase: 125674915.
(21) Dodecanoyl-[acyl-carrier protein] + Malonyl-[acyl-carrier protein] => 3-Oxotetradecanoyl-[acp]. Dodecanoyl-[acyl-carrier protein] + Malonyl-[acyl-carrier protein] <=> 3-Oxotetradecanoyl-[acp] + CO2 + Acyl-carrier protein (R04726, EC 2.3.1.179, 2.3.1.85). Catalysed by fatty acid synthase, animal type: 125668843, 125671711, 130053943; 3-oxoacyl-[acyl-carrier-protein] synthase II: 125670141.
(22) 3-Oxotetradecanoyl-[acp] <=> (3R)-3-Hydroxytetradecanoyl-[acyl-carrier protein]. (3R)-3-Hydroxytetradecanoyl-[acyl-carrier protein] + NADP+ <=> 3-Oxotetradecanoyl-[acp] + NADPH + H+ (R04566, EC 2.3.1.85). Catalysed by fatty acid synthase, animal type: 125668843, 125671711, 130053943.
(23) (3R)-3-Hydroxytetradecanoyl-[acyl-carrier protein] <=> trans-Tetradec-2-enoyl-[acp]. (3R)-3-Hydroxytetradecanoyl-[acyl-carrier protein] <=> trans-Tetradec-2-enoyl-[acp] + H2O (R04568, EC 2.3.1.85, 4.2.1.-). Catalysed by fatty acid synthase, animal type: 125668843, 125671711, 130053943; 3-hydroxyacyl-thioester dehydratase, animal type: 125652182.
(24) trans-Tetradec-2-enoyl-[acp] <=> Tetradecanoyl-[acp]. Tetradecanoyl-[acp] + NADP+ <=> trans-Tetradec-2-enoyl-[acp] + NADPH + H+ (R04967, EC 2.3.1.85, 1.3.1.-). Catalysed by fatty acid synthase, animal type: 125668843, 125671711, 130053943; mitochondrial enoyl-[acyl-carrier protein] reductase / trans-2-enoyl-CoA reductase: 125674915.
(25) Tetradecanoyl-[acp] + Malonyl-[acyl-carrier protein] => 3-Oxohexadecanoyl-[acp]. Tetradecanoyl-[acp] + Malonyl-[acyl-carrier protein] <=> 3-Oxohexadecanoyl-[acp] + CO2 + Acyl-carrier protein (R04968, EC 2.3.1.179, 2.3.1.85). Catalysed by fatty acid synthase, animal type: 125668843, 125671711, 130053943; 3-oxoacyl-[acyl-carrier-protein] synthase II: 125670141.
(26) 3-Oxohexadecanoyl-[acp] <=> (3R)-3-Hydroxypalmitoyl-[acyl-carrier protein]. (3R)-3-Hydroxypalmitoyl-[acyl-carrier protein] + NADP+ <=> 3-Oxohexadecanoyl-[acp] + NADPH + H+ (R04543, EC 2.3.1.85). Catalysed by fatty acid synthase, animal type: 125668843, 125671711, 130053943.
(27) (3R)-3-Hydroxypalmitoyl-[acyl-carrier protein] <=> trans-Hexadec-2-enoyl-[acp]. (3R)-3-Hydroxypalmitoyl-[acyl-carrier protein] <=> trans-Hexadec-2-enoyl-[acp] + H2O (R04544, EC 2.3.1.85, 4.2.1.-). Catalysed by fatty acid synthase, animal type: 125668843, 125671711, 130053943; 3-hydroxyacyl-thioester dehydratase, animal type: 125652182.
(28) trans-Hexadec-2-enoyl-[acp] <=> Hexadecanoyl-[acp]. Hexadecanoyl-[acp] + NADP+ <=> trans-Hexadec-2-enoyl-[acp] + NADPH + H+ (R04970, EC 2.3.1.85, 1.3.1.-). Catalysed by fatty acid synthase, animal type: 125668843, 125671711, 130053943; mitochondrial enoyl-[acyl-carrier protein] reductase / trans-2-enoyl-CoA reductase: 125674915.

## Reaction sequence 2
(1) Acetyl-CoA <=> Malonyl-CoA. ATP + Acetyl-CoA + HCO3- <=> ADP + Orthophosphate + Malonyl-CoA (R00742, EC 6.4.1.2). Catalysed by acetyl-CoA carboxylase / biotin carboxylase 1: 125674126.
(2) Malonyl-CoA => Malonyl-[acyl-carrier protein]. Malonyl-CoA + Acyl-carrier protein <=> CoA + Malonyl-[acyl-carrier protein] (R01626, EC 2.3.1.39, 2.3.1.85). Catalysed by [acyl-carrier-protein] S-malonyltransferase: 125652152; fatty acid synthase, animal type: 125668843, 125671711, 130053943.
(3) From the substrate of step 1: Acetyl-CoA => Acetyl-[acyl-carrier protein]. Acetyl-CoA + Acyl-carrier protein <=> CoA + Acetyl-[acyl-carrier protein] (R01624, EC 2.3.1.85). Catalysed by fatty acid synthase, animal type: 125668843, 125671711, 130053943.
(4) Acetyl-[acyl-carrier protein] + Malonyl-[acyl-carrier protein] => Acetoacetyl-[acp]. Reaction R04355 (125668843, 125671711, 130053943, 125670141), as in step 1 of reaction sequence 1.

## Further reactions
* Hexadecanoic acid => Palmitoyl-CoA. ATP + Hexadecanoic acid + CoA <=> AMP + Palmitoyl-CoA + Diphosphate (R01280, EC 6.2.1.3). Catalysed by long-chain-fatty-acid---CoA ligase: 125667825, 125668212, 125668549.
* Acyl-[acyl-carrier protein] + Malonyl-[acyl-carrier protein] => 3-Oxoacyl-[acyl-carrier protein]. Acyl-[acyl-carrier protein] + Malonyl-[acyl-carrier protein] <=> 3-Oxoacyl-[acyl-carrier protein] + CO2 + Acyl-carrier protein (R02768, EC 2.3.1.179). Catalysed by 3-oxoacyl-[acyl-carrier-protein] synthase II: 125670141.
* (3R)-3-Hydroxyacyl-[acyl-carrier protein] <=> trans-2,3-Dehydroacyl-[acyl-carrier protein]. (3R)-3-Hydroxyacyl-[acyl-carrier protein] <=> trans-2,3-Dehydroacyl-[acyl-carrier protein] + H2O (R10208, EC 4.2.1.-). Catalysed by 3-hydroxyacyl-thioester dehydratase, animal type: 125652182.
* trans-2,3-Dehydroacyl-[acyl-carrier protein] <=> Acyl-[acyl-carrier protein]. Acyl-[acyl-carrier protein] + NADP+ <=> trans-2,3-Dehydroacyl-[acyl-carrier protein] + NADPH + H+ (R01404, EC 1.3.1.-). Catalysed by fatty acid synthase, animal type: 125668843, 125671711, 130053943; mitochondrial enoyl-[acyl-carrier protein] reductase / trans-2-enoyl-CoA reductase: 125674915.
* Hexadecanoyl-[acp] + Malonyl-[acyl-carrier protein] => 3-Oxostearoyl-[acp]. Hexadecanoyl-[acp] + Malonyl-[acyl-carrier protein] <=> 3-Oxostearoyl-[acp] + Acyl-carrier protein + CO2 (R07762, EC 2.3.1.179). Catalysed by 3-oxoacyl-[acyl-carrier-protein] synthase II: 125670141.
* Octanoyl-[acp] => Octanoic acid. Octanoyl-[acp] + H2O <=> Acyl-carrier protein + Octanoic acid (R08157, EC 3.1.2.21). Catalysed by medium-chain acyl-[acyl-carrier-protein] hydrolase: 125678620.
* Decanoyl-[acp] => Decanoic acid. Decanoyl-[acp] + H2O <=> Acyl-carrier protein + Decanoic acid (R08158, EC 3.1.2.21). Catalysed by medium-chain acyl-[acyl-carrier-protein] hydrolase: 125678620.
* Dodecanoyl-[acyl-carrier protein] => Dodecanoic acid. Dodecanoyl-[acyl-carrier protein] + H2O <=> Acyl-carrier protein + Dodecanoic acid (R04014, EC 3.1.2.21). Catalysed by medium-chain acyl-[acyl-carrier-protein] hydrolase: 125678620.
* Tetradecanoyl-[acp] => Tetradecanoic acid. Tetradecanoyl-[acp] + H2O <=> Acyl-carrier protein + Tetradecanoic acid (R08159, EC 3.1.2.14). Catalysed by fatty acid synthase, animal type: 125668843, 125671711, 130053943.
* Hexadecanoyl-[acp] => Hexadecanoic acid. Hexadecanoyl-[acp] + H2O <=> Acyl-carrier protein + Hexadecanoic acid (R01706, EC 2.3.1.85). Catalysed by fatty acid synthase, animal type: 125668843, 125671711, 130053943.
* Malonyl-CoA + Acetyl-CoA => Long-chain fatty acid. Acetyl-CoA + n Malonyl-CoA + 2n NADPH + 2n H+ <=> Long-chain fatty acid + n CO2 + 2n NADP+ + (n+1) CoA + n H2O (R05188, EC 2.3.1.85). Catalysed by fatty acid synthase, animal type: 125668843, 125671711, 130053943.
* Long-chain fatty acid => Long-chain acyl-CoA. ATP + Long-chain fatty acid + CoA <=> AMP + Diphosphate + Long-chain acyl-CoA (R00390, EC 6.2.1.3). Catalysed by long-chain-fatty-acid---CoA ligase: 125667825, 125668212, 125668549.
* Malonate => Malonyl-CoA. ATP + Malonate + CoA <=> AMP + Diphosphate + Malonyl-CoA (R12300, EC 6.2.1.76, 6.2.1.-). Catalysed by malonyl-CoA/methylmalonyl-CoA synthetase: 125679285.
* Long-chain acyl-[acyl-carrier protein] => Long-chain fatty acid. Long-chain acyl-[acyl-carrier protein] + H2O <=> Acyl-carrier protein + Long-chain fatty acid (R12329, EC 3.1.2.21). Catalysed by medium-chain acyl-[acyl-carrier-protein] hydrolase: 125678620.

## Other genes on the map
* 125667976: acyl carrier protein, mitochondrial-like [K03955]
* 125681457: estradiol 17-beta-dehydrogenase 8-like [K13370; EC 1.1.1.62, 1.1.1.239]

This pathway is Fatty acid biosynthesis - Ostrea edulis (European flat oyster).
KEGG pathway oed00061
Class: Metabolism > Lipid metabolism

## Modules complete in this genome
* beta-Oxidation, acyl-CoA synthesis (M00086)
* Fatty acid biosynthesis, initiation (M00082)
* Fatty acid biosynthesis, elongation (M00083)
